Organism: Secale cereale
Source: MapMan bin assignment (PLAZA 5.0)

Genes assigned to this bin (2):
- GWHGASIY036984
- GWHGASIY036988

MapMan bin: Protein translocation > chloroplast > thylakoid membrane SRP insertion system > membrane insertase (ALB3/ALB4)
Identifier: 23.1.7.5
Parent bin: Protein translocation > chloroplast > thylakoid membrane SRP insertion system
